Pyridoxal 5'-phosphate salvage in Blumeria hordei DH14

Class: Cofactor metabolism. Proteins placed by automatic annotation (unreviewed entries).

Other members. Genes: BGHDH14_bgh00985 (N1JI44)
